Organism: Streptosporangium roseum DSM 43021. Proteins placed by automatic annotation (unreviewed entries).

Other members. Genes: Sros_2942 (D2B8A7)

Pathway: methylamine degradation (one-carbon metabolism) in Streptosporangium roseum DSM 43021.
